# Vagococcus hydrophili HDW17B

Carbohydrate-active enzymes of this genome, by CAZy family (locus or protein name [GenBank protein]).
Taxonomy ID: 2714947
Lineage: cellular organisms; Bacteria; Bacillati; Bacillota; Bacilli; Lactobacillales; Enterococcaceae; Vagococcus
Glycoside Hydrolases (GH) in 39 proteins; GlycosylTransferases (GT) in 21 proteins; Carbohydrate Esterases (CE) in 5 proteins; Carbohydrate-Binding Modules (CBM) in 8 proteins

GH1 (4): G7082_01640 (AscB) [QIL47321.1]; G7082_06150 [QIL48126.1]; G7082_01800 [QIL47351.1]; G7082_05825 [QIL48062.1]
GH3 (2): G7082_10900 [QIL48978.1]; G7082_09675 (BglX) [QIL48755.1]
GH4 (2): G7082_10035 [QIL48823.1]; G7082_06100 [QIL48116.1]
GH13 (3): G7082_10495 [QIL48902.1]; G7082_11485 [QIL49063.1]; G7082_12135 [QIL49183.1]
GH23 (1): G7082_11305 [QIL49799.1]
GH25 (2): G7082_02130 [QIL47414.1]; G7082_01995 [QIL47388.1]
GH32 (3): G7082_08715 [QIL48576.1]; G7082_01535 [QIL49710.1]; G7082_03010 [QIL47577.1]
GH38 (1): G7082_10685 [QIL48937.1]
GH65 (3): G7082_01770 [QIL47345.1]; G7082_10015 (fragment) [QIL48819.1]; G7082_10020 (fragment) [QIL48820.1]
GH73 (3): G7082_02565 [QIL49718.1]; G7082_03165 [QIL47606.1]; G7082_01705 [QIL47333.1]
GH73+CBM50+CBM50+CBM50+CBM50+CBM50+CBM50+CBM50 (1): G7082_04830 [QIL47903.1]
GH73+GHnc (1): G7082_00550 [QIL47121.1]
GH84 (1): G7082_10700 [QIL48940.1]
GH92 (1): G7082_10760 [QIL48950.1]
GH94 (1): G7082_09680 [QIL48756.1]
GH125 (1): G7082_10690 [QIL48938.1]
GH170 (2): G7082_04040 [QIL47769.1]; G7082_10340 [QIL48878.1]
GHnc (3): G7082_06060 [QIL48108.1]; G7082_00040 [QIL47031.1]; G7082_13475 [QIL49434.1]
GT2 (2): G7082_12490 [QIL49251.1]; G7082_02020 [QIL47393.1]
GT4 (6): G7082_02510 [QIL47485.1]; G7082_02245 [QIL47436.1]; G7082_01955 [QIL47380.1]; G7082_02195 [QIL47427.1]; G7082_01960 [QIL47381.1]; G7082_02185 [QIL47425.1]
GT5 (1): G7082_12125 (GlgA) [QIL49181.1]
GT26 (1): G7082_02260 [QIL49715.1]
GT28 (1): G7082_02750 (MurG) [QIL47527.1]
GT35 (1): G7082_12130 [QIL49182.1]
GT51 (4): G7082_10915 [QIL48981.1]; G7082_11450 [QIL49056.1]; G7082_04330 [QIL47824.1]; G7082_08430 [QIL48523.1]
GT119 (4): G7082_11395 [QIL49047.1]; G7082_13520 [QIL49442.1]; G7082_10385 [QIL48886.1]; G7082_11515 [QIL49069.1]
GTnc (1): G7082_02240 (WecB) [QIL47435.1]
CE4 (2): G7082_04635 [QIL47867.1]; G7082_11930 [QIL49145.1]
CE7 (1): G7082_09665 (fragment) [QIL48754.1]
CE9 (2): G7082_04500 (NagA) [QIL47855.1]; G7082_02680 (NagA) [QIL47515.1]
CBM32+GH85 (1): G7082_14590 [QIL49640.1]
CBM34+GH13 (1): G7082_11490 [QIL49064.1]
CBM41+CBM41+CBM68+CBM48+GH13 (1): G7082_09930 (PulA) [QIL48803.1]
CBM50 (2): G7082_13085 [QIL49363.1]; G7082_01850 [QIL47360.1]